Clusters of the STRING functional association network
Organism: Juglans regia
Each line gives the genes, then the name.

LOC108985929, LOC108986195, LOC108986529, LOC108987253, LOC108989158, LOC108990599, LOC108991566, LOC108995647, LOC108996997, LOC108997067, LOC108997416, LOC109001018, LOC109001101, LOC109001105, LOC109003112, LOC109005233, LOC109005301, LOC109007853, LOC109008710, LOC109010917, LOC109012387, LOC109017604, LOC109020938, LOC109021773 -> Mixed, incl. Gamma interferon inducible lysosomal thiol reductase (GILT), and Small G protein signalling modulator 1/2, Rab-binding domain
LOC108986195, LOC108986529, LOC108995647, LOC108996997, LOC108997416, LOC109001101, LOC109001105, LOC109003112, LOC109005301, LOC109008710, LOC109012387, LOC109017604, LOC109020938, LOC109021773 -> Mixed, incl. Gamma interferon inducible lysosomal thiol reductase (GILT), and Small G protein signalling modulator 1/2, Rab-binding domain
LOC108986529, LOC109001101, LOC109017604, LOC109020938, LOC109021773 -> Gamma interferon inducible lysosomal thiol reductase (GILT), and Armadillo/beta-catenin-like repeats
LOC108986195, LOC108995647, LOC108997416, LOC109003112, LOC109005301 -> Small G protein signalling modulator 1/2, Rab-binding domain, and TBC/RABGAPs
LOC108985929, LOC108989158, LOC108991566, LOC109005233, LOC109007853, LOC109010917 -> Mixed, incl. Single-stranded DNA helicase activity, and Nucleoside phosphatase GDA1/CD39
LOC108980325, LOC108988457, LOC108990724, LOC109007049, LOC109008194, LOC109008195, LOC109008223, LOC109008741, LOC109009760, LOC109013417 -> Mixed, incl. Mago binding, and AAR2 protein
LOC108980325, LOC108988457, LOC109008194, LOC109008195, LOC109008741 -> AAR2 protein, and Zinc finger, HIT-type
LOC108981619, LOC108982286, LOC108982718, LOC108984228, LOC108985864, LOC108986604, LOC108987224, LOC108987703, LOC108987806, LOC108988925, LOC108990040, LOC108990556, LOC108991745, LOC108992816, LOC108992978, LOC108993420, LOC108993778, LOC108994290, LOC108995099, LOC108996013, LOC108997111, LOC108997113, LOC108997836, LOC108997834, LOC108998103, LOC108998739, LOC108998888, LOC108999020, LOC108999876, LOC109001308, LOC109001863, LOC109002662, LOC109003342, LOC109005168, LOC109005635, LOC109005819, LOC109006572, LOC109007242, LOC109008749, LOC109009553, LOC109009854, LOC109010040, LOC109010292, LOC109010537, LOC109011334, LOC109011469, LOC109011501, LOC109011536, LOC109011539, LOC109012060, LOC109012423, LOC109014034, LOC109014280, LOC109015664, LOC109015981, LOC109017404, LOC109018534, LOC109022014, LOC109022245 -> Mixed, incl. Oligosaccharyltransferase complex, and Post-translational protein targeting to endoplasmic reticulum membrane
LOC108981619, LOC108984228, LOC108985864, LOC108986604, LOC108987806, LOC108990040, LOC108990556, LOC108992816, LOC108993420, LOC108993778, LOC108994290, LOC108995099, LOC108996013, LOC108997111, LOC108997113, LOC108997836, LOC108997834, LOC108998103, LOC108998739, LOC108998888, LOC108999020, LOC108999876, LOC109001308, LOC109001863, LOC109003342, LOC109005635, LOC109005819, LOC109006572, LOC109007242, LOC109008749, LOC109009553, LOC109009854, LOC109010040, LOC109011334, LOC109011501, LOC109011536, LOC109011539, LOC109012060, LOC109012423, LOC109014280, LOC109015981, LOC109017404, LOC109018534, LOC109022014, LOC109022245 -> Oligosaccharyltransferase complex, and Post-translational protein targeting to endoplasmic reticulum membrane
LOC108979436, LOC108979437, LOC108980994, LOC108981294, LOC108982848, LOC108982846, LOC108983759, LOC108984112, LOC108984571, LOC108985778, LOC108986059, LOC108988045, LOC108989955, LOC108989958, LOC108990482, LOC108990568, LOC108990971, LOC108991305, LOC108991691, LOC108992147, LOC108992890, LOC108993211, LOC108994039, LOC108995045, LOC108995606, LOC108997293, LOC108997294, LOC108997308, LOC108997373, LOC108998863, LOC108999104, LOC108999230, LOC108999372, LOC109001210, LOC109001230, LOC109001405, LOC109001414, LOC109003255, LOC109003453, LOC109003470, LOC109004470, LOC109005192, LOC109007142, LOC109008345, LOC109008495, LOC109010845, LOC109011339, LOC109012859, LOC109012869, LOC109016002, LOC109017642, LOC109018076, LOC109020852, LOC109021129, LOC109021187, LOC109021959, LOC109022003 -> Mostly uncharacterized, incl. Late embryogenesis abundant protein, LEA_2 subgroup, and FCS-Like Zinc finger 12/13/14
LOC108979437, LOC108980994, LOC108981294, LOC108982848, LOC108982846, LOC108984571, LOC108985778, LOC108986059, LOC108988045, LOC108989958, LOC108990482, LOC108990568, LOC108990971, LOC108991305, LOC108991691, LOC108992890, LOC108993211, LOC108995045, LOC108995606, LOC108997294, LOC108997308, LOC108997373, LOC108998863, LOC108999104, LOC108999230, LOC108999372, LOC109001210, LOC109001230, LOC109001405, LOC109001414, LOC109003255, LOC109003453, LOC109003470, LOC109004470, LOC109005192, LOC109007142, LOC109008345, LOC109008495, LOC109010845, LOC109011339, LOC109012859, LOC109012869, LOC109016002, LOC109017642, LOC109018076, LOC109020852, LOC109021129, LOC109021187, LOC109021959, LOC109022003 -> Mostly uncharacterized, incl. Late embryogenesis abundant protein, LEA_2 subgroup, and FCS-Like Zinc finger 12/13/14
LOC108980994, LOC108981294, LOC108985778, LOC108986059, LOC108989958, LOC108990971, LOC108991691, LOC108992890, LOC108995045, LOC108997294, LOC108998863, LOC108999104, LOC108999372, LOC109001210, LOC109001405, LOC109003255, LOC109003470, LOC109004470, LOC109011339, LOC109012859, LOC109016002, LOC109017642, LOC109021959, LOC109022003 -> Mostly uncharacterized, incl. Transmembrane protein At4g13530-like, and Protein of unknown function DUF1635
LOC108980994, LOC108981294, LOC108985778, LOC108986059, LOC108990971, LOC108991691, LOC108995045, LOC108997294, LOC108998863, LOC108999372, LOC109001210, LOC109001405, LOC109003255, LOC109003470, LOC109004470, LOC109011339, LOC109017642, LOC109021959, LOC109022003 -> Mixed, incl. Transmembrane protein At4g13530-like, and Protein of unknown function DUF1635
LOC108981619, LOC108984228, LOC108986604, LOC108987806, LOC108993420, LOC108995099, LOC108996013, LOC108997113, LOC108997836, LOC108997834, LOC108998103, LOC108999020, LOC108999876, LOC109001308, LOC109001863, LOC109003342, LOC109006572, LOC109008749, LOC109011501, LOC109012423, LOC109014280, LOC109018534, LOC109022014, LOC109022245 -> Oligosaccharyltransferase complex, and Oligosaccharyl transferase activity
LOC108980994, LOC108986059, LOC108991691, LOC108995045, LOC108997294, LOC108998863, LOC109001210, LOC109001405, LOC109004470, LOC109011339, LOC109017642, LOC109021959 -> Mixed, incl. Transmembrane protein At4g13530-like, and Protein LAX PANICLE 2-like
LOC108980994, LOC108986059, LOC108997294, LOC109001405, LOC109011339, LOC109017642 -> Mixed, incl. Transmembrane protein At4g13530-like, and F-box associated interaction domain
LOC108991691, LOC108995045, LOC108998863, LOC109001210, LOC109004470, LOC109021959 -> Mixed, incl. Protein LAX PANICLE 2-like, and Transmembrane protein At4g13530-like
LOC108985778, LOC108999372, LOC109003255, LOC109003470, LOC109022003 -> Mixed, incl. Multicellular organism growth, and BTB/POZ domain-containing protein
LOC108981619, LOC108984228, LOC108986604, LOC108987806, LOC108996013, LOC108997113, LOC108997836, LOC108998103, LOC108999020, LOC108999876, LOC109003342, LOC109008749, LOC109011501, LOC109012423, LOC109014280, LOC109018534, LOC109022014, LOC109022245 -> Oligosaccharyltransferase complex, and Oligosaccharyl transferase activity
LOC108989958, LOC108992890, LOC108999104, LOC109012859, LOC109016002 -> Mixed, incl. Regulation of glucose mediated signaling pathway, and Protein BRANCHLESS TRICHOME-like
LOC108979437, LOC108982848, LOC108982846, LOC108984571, LOC108988045, LOC108990482, LOC108990568, LOC108991305, LOC108993211, LOC108995606, LOC108997308, LOC108997373, LOC108999230, LOC109001230, LOC109001414, LOC109005192, LOC109007142, LOC109008345, LOC109010845, LOC109012869, LOC109018076, LOC109021129, LOC109021187 -> Mixed, incl. FCS-Like Zinc finger 12/13/14, and Late embryogenesis abundant protein, LEA_2 subgroup
LOC108979437, LOC108982848, LOC108982846, LOC108988045, LOC108990482, LOC108993211, LOC108995606, LOC108997308, LOC108999230, LOC109001230, LOC109005192, LOC109012869, LOC109018076, LOC109021129, LOC109021187 -> Mostly uncharacterized, incl. FCS-Like Zinc finger 12/13/14, and VQ motif-containing protein 4/11/13/19/31/33
LOC108979437, LOC108982848, LOC108999230, LOC109001230, LOC109021129, LOC109021187 -> Mixed, incl. Basic helix-loop-helix leucine zipper transcription factor, and Late embryogenesis abundant protein, LEA_2 subgroup
LOC108981619, LOC108986604, LOC108987806, LOC108996013, LOC108997113, LOC108998103, LOC109008749, LOC109011501, LOC109012423, LOC109014280, LOC109018534, LOC109022014, LOC109022245 -> Oligosaccharyltransferase complex, and Oligosaccharyl transferase activity
LOC108982846, LOC108988045, LOC108990482, LOC108993211, LOC109018076 -> Mixed, incl. FCS-Like Zinc finger 12/13/14, and Dirigent protein
LOC108986604, LOC108996013, LOC109011501, LOC109014280, LOC109018534 -> Oligosaccharyltransferase complex
LOC108984571, LOC108990568, LOC108991305, LOC108997373, LOC109010845 -> Mixed, incl. Adaptor protein Cbl, N-terminal domain superfamily, and Transcription factor bHLH95-like, basic helix-loop-helix domain
LOC108983759, LOC108989955, LOC108992147, LOC108994039, LOC108997293 -> Mixed, incl. C2H2-type zinc-finger protein AZF1/2/3-like, and Growth-regulating factor
LOC108989641, LOC108992246, LOC108992312, LOC108993981, LOC108999645, LOC109000519, LOC109001853, LOC109003213, LOC109006491, LOC109006698, LOC109012640, LOC109018914, LOC109021098, LOC109021801, LOC109021882 -> Mostly uncharacterized, incl. Ligase activity, forming phosphoric ester bonds, and DUF642 L-galactono-1,4-lactone-responsive gene 2-like domain
LOC108992312, LOC109000519, LOC109003213, LOC109006698, LOC109021098, LOC109021801, LOC109021882 -> Mixed, incl. DUF642 L-galactono-1,4-lactone-responsive gene 2-like domain, and Protein of unknown function DUF1645, plant
LOC108989641, LOC108993981, LOC108999645, LOC109001853, LOC109006491 -> Mixed, incl. Ligase activity, forming phosphoric ester bonds, and X8 domain
LOC108979417, LOC108979837, LOC108983624, LOC108984293, LOC108986030, LOC108987954, LOC108988406, LOC108990041, LOC108997228, LOC108997693, LOC108998112, LOC109000663, LOC109008396, LOC109009171, LOC109012543, LOC109017390 -> Mixed, incl. Ataxin-2 C-terminal region, and Senescence regulator S40
LOC108979837, LOC108983624, LOC108984293, LOC108986030, LOC108988406, LOC108997693, LOC108998112, LOC109008396, LOC109009171, LOC109012543 -> Mixed, incl. Ataxin-2 C-terminal region, and C2H2-type zinc finger
LOC108983624, LOC108986030, LOC108998112, LOC109008396, LOC109009171 -> Mixed, incl. C2H2-type zinc finger, and PAM2-containing protein CID1/CID2
LOC108979417, LOC108987954, LOC108990041, LOC108997228, LOC109000663, LOC109017390 -> Mixed, incl. Zf-FLZ domain, and Senescence regulator S40
LOC108979939, LOC108980199, LOC108982280, LOC108983074, LOC108984477, LOC108985186, LOC108986028, LOC108988421, LOC108988853, LOC108988849, LOC108989140, LOC108989404, LOC108990326, LOC108995418, LOC108997101, LOC108997303, LOC108998029, LOC108999958, LOC109002059, LOC109002086, LOC109002090, LOC109002091, LOC109002740, LOC109007272, LOC109008501, LOC109008946, LOC109008968, LOC109010338, LOC109010920, LOC109011353, LOC109011850, LOC109012714, LOC109012865, LOC109014800, LOC109016848, LOC109018728, LOC109020464, LOC109020594, LOC109020778, LOC109022010 -> Mostly uncharacterized, incl. VWA / Hh  protein intein-like, and F-box protein EID1-like
LOC108979939, LOC108984477, LOC108985186, LOC108986028, LOC108988421, LOC108988849, LOC108989140, LOC108990326, LOC108995418, LOC108997101, LOC108997303, LOC108998029, LOC109002059, LOC109002086, LOC109002090, LOC109002091, LOC109002740, LOC109008968, LOC109012714, LOC109012865, LOC109020594, LOC109020778, LOC109022010 -> Mixed, incl. VWA / Hh  protein intein-like, and Mannan synthase activity
LOC108979939, LOC108985186, LOC108986028, LOC108988421, LOC108988849, LOC108995418, LOC108997101, LOC108997303, LOC108998029, LOC109002059, LOC109002086, LOC109002090, LOC109002091, LOC109008968, LOC109012714, LOC109020594, LOC109020778, LOC109022010 -> Mixed, incl. VWA / Hh  protein intein-like, and Rubber elongation factor protein (REF)
LOC108979939, LOC108985186, LOC108988421, LOC108988849, LOC108995418, LOC108997101, LOC108997303, LOC108998029, LOC109002059, LOC109002091, LOC109012714, LOC109020778, LOC109022010 -> Mostly uncharacterized, incl. VWA / Hh  protein intein-like, and Choline transporter-like
LOC108988421, LOC108997101, LOC108998029, LOC109002059, LOC109012714 -> Mixed, incl. VWA / Hh  protein intein-like, and Choline transporter-like
